# Cell cycle organisation > mitosis and meiosis > sister chromatid separation > meiosis II spindle orientation > regulatory protein (JASON)

Organism: Oryza brachyantha
Source: MapMan bin assignment (PLAZA 5.0)

Genes assigned to this bin (2):
- OB02G14440
- OB06G32030

Identifier: 13.3.4.6.1
Parent bin: Cell cycle organisation > mitosis and meiosis > sister chromatid separation > meiosis II spindle orientation
